EMBL GEMs Desulfosporosinus youngiae DSM 17734: Glycolysis / Gluconeogenesis
Organism: Desulfosporosinus youngiae DSM 17734
20 reactions and 31 genes.
The model file names no subsystems; reactions are grouped by the subsystem or pathway that their identifiers have in BiGG, VMH, KEGG or MetaCyc, so a group may be only a fragment of its pathway.

1. Alcohol dehydrogenase (ethanol, NADP) (ALCD2y), EC 1.1.1.1, 1.1.1.184, 1.1.1.2
   Ethanol + NADP+ ⇌ Acetaldehyde + H+ + NADPH  (cytosol)
   Genes: WP_007782151.1 or WP_007785134.1

2. Enolase (ENO), EC 4.2.1.11
   D-Glycerate 2-phosphate ⇌ H2O + Phosphoenolpyruvate  (cytosol)
   Genes: WP_007787475.1

3. Pyruvate kinase (PYK), EC 2.7.1.40
   ADP + H+ + Phosphoenolpyruvate → ATP + Pyruvate  (cytosol)
   Genes: WP_007787482.1

4. Phosphoenolpyruvate synthase (PPS), EC 2.7.9.2
   ATP + H2O + Pyruvate → AMP + 2 H+ + Phosphoenolpyruvate + Phosphate  (cytosol)
   Genes: WP_007778190.1 or WP_007783143.1

5. Glycine-cleavage complex (GCCc), EC 1.8.1.4
   NAD+ + Dihydrolipolprotein → H+ + NADH + Lipoylprotein  (cytosol)
   Genes: WP_007785107.1 or WP_007786533.1 or (WP_007785112.1 and WP_007786481.1 and WP_007786483.1 and WP_007786533.1)

6. Hexokinase (D-glucose:ATP) (HEX1), EC 2.7.1.2
   ATP + D-Glucose → ADP + D-Glucose 6-phosphate + H+  (cytosol)
   Genes: WP_007786071.1

7. Glucose-6-phosphate isomerase (PGI), EC 5.3.1.9
   D-Glucose 6-phosphate ⇌ D-Fructose 6-phosphate  (cytosol)
   Genes: WP_007784405.1

8. Phosphofructokinase (PFK), EC 2.7.1.11
   ATP + D-Fructose 6-phosphate → ADP + D-Fructose 1,6-bisphosphate + H+  (cytosol)
   Genes: WP_007779323.1 or WP_007784406.1

9. Fructose-bisphosphate aldolase (FBA), EC 4.1.2.13
   D-Fructose 1,6-bisphosphate ⇌ Dihydroxyacetone phosphate + Glyceraldehyde 3-phosphate  (cytosol)
   Genes: WP_007787601.1

10. Triose-phosphate isomerase (TPI), EC 5.3.1.1
   Dihydroxyacetone phosphate ⇌ Glyceraldehyde 3-phosphate  (cytosol)
   Genes: WP_007787477.1 or WP_007787478.1

11. Glyceraldehyde-3-phosphate dehydrogenase (GAPD), EC 1.2.1.59
   Glyceraldehyde 3-phosphate + NAD+ + Phosphate ⇌ 3-Phospho-D-glyceroyl phosphate + H+ + NADH  (cytosol)
   Genes: WP_007782683.1 or WP_007787483.1

12. Glyceraldehyde-3-phosphate dehydrogenase (NAD(P)+) (phosphorylating) (GAPDi_nadp), EC 1.2.1.59
   3-Phospho-D-glyceroyl phosphate + H+ + NADPH → Glyceraldehyde 3-phosphate + NADP+ + Phosphate  (cytosol)
   Genes: WP_007782683.1

13. Phosphoglycerate kinase (PGK), EC 2.7.2.3
   3-Phospho-D-glycerate + ATP ⇌ 3-Phospho-D-glyceroyl phosphate + ADP  (cytosol)
   Genes: WP_007787478.1

14. Fructose-bisphosphatase (FBP), EC 3.1.3.11
   D-Fructose 1,6-bisphosphate + H2O → D-Fructose 6-phosphate + Phosphate  (cytosol)
   Genes: WP_007787599.1

15. Phosphoglycerate mutase (PGM), EC 5.4.2.12
   D-Glycerate 2-phosphate ⇌ 3-Phospho-D-glycerate  (cytosol)
   Genes: WP_007783042.1 or WP_007784328.1 or WP_007787476.1

16. 1,4-alpha-glucan branching enzyme (glycogen -> bglycogen) (GLBRAN2), EC 2.4.1.18
   Glycogen → Branching glycogen  (cytosol)
   Genes: WP_007782936.1

17. Glycogen debranching enzyme (bglycogen -> glycogen) (GLDBRAN2), EC 2.4.1.18
   Branching glycogen → Glycogen  (cytosol)

18. Glycogen phosphorylase (GLCP)
   Glycogen + Phosphate → D-Glucose 1-phosphate  (cytosol)
   Genes: WP_007782936.1 or WP_007782938.1

19. Glucose-1-phosphate adenylyltransferase (GLGC), EC 2.7.7.27
   ATP + D-Glucose 1-phosphate + H+ → ADPglucose + Diphosphate  (cytosol)
   Genes: WP_007782939.1 or WP_007782940.1 or WP_007786898.1

20. Glycogen synthase (ADPGlc) (GLCS1), EC 2.4.1.21
   ADPglucose → ADP + Glycogen + H+  (cytosol)
   Genes: WP_007782942.1 or WP_007786549.1